# Taurine and hypotaurine metabolism - Agrobacterium pusense CFBP5875
KEGG pathway rpus00430
Organism: Agrobacterium pusense CFBP5875 (Prokaryotes > Bacteria > Alphaproteobacteria > Agrobacterium)
Genes are placed on KEGG's reference pathway by orthology. The organism may not use every step.
Class: Metabolism > Metabolism of other amino acids

Reactions
L-Glutamate => 2-Oxoglutarate. L-Glutamate + NAD+ + H2O <=> 2-Oxoglutarate + Ammonia + NADH + H+ (R00243, EC 1.4.1.2). Catalysed by glutamate dehydrogenase: CFBP5875_12245.
Taurine => 5-L-Glutamyl-taurine. (5-L-Glutamyl)-peptide + Taurine <=> Peptide + 5-L-Glutamyl-taurine (R01687, EC 2.3.2.2). Catalysed by gamma-glutamyltranspeptidase / glutathione hydrolase: ggt (CFBP5875_17840), CFBP5875_22735.
